MapMan bin: Coenzyme metabolism > phylloquinone biosynthesis > multifunctional phylloquinone biosynthesis protein (PHYLLO)
Species: Selaginella moellendorffii
Database: MapMan bin assignment (PLAZA 5.0)
Identifier: 7.14.3
Parent bin: Coenzyme metabolism > phylloquinone biosynthesis

Genes assigned to this bin (1):
- SMO270G0066
